Carbohydrate-active enzymes of one genome, by CAZy family (locus or protein name [GenBank protein]).
Glycoside Hydrolases (GH) in 59 proteins; GlycosylTransferases (GT) in 46 proteins; Carbohydrate Esterases (CE) in 6 proteins; Carbohydrate-Binding Modules (CBM) in 8 proteins

GH1 (4): A9K64_04375 [ANJ37641.1]; A9K64_05360 [ANJ37651.1]; A9K64_24945 [ANJ37593.1]; A9K64_11835 [ANJ35206.1]
GH2 (3): A9K64_03325 [ANJ33647.1]; A9K64_12425 [ANJ35319.1]; A9K64_18450 (LacZ) [ANJ36415.1]
GH3 (2): A9K64_14630 [ANJ35720.1]; A9K64_08510 [ANJ34598.1]
GH4 (3): A9K64_13045 [ANJ35434.1]; A9K64_22725 [ANJ37205.1]; A9K64_00115 [ANJ33044.1]
GH8 (1): A9K64_01050 [ANJ33222.1]
GH13 (4): A9K64_10820 [ANJ35016.1]; A9K64_00825 [ANJ33179.1]; A9K64_21670 [ANJ37016.1]; A9K64_14030 [ANJ35619.1]
GH23 (5): A9K64_26050 [ANJ37994.1]; A9K64_10195 (EmtA) [ANJ34902.1]; A9K64_06120 [ANJ34149.1]; A9K64_04025 [ANJ33778.1]; A9K64_20665 [ANJ36828.1]
GH23+CBM50+CBM50 (1): A9K64_19520 [ANJ36616.1]
GH24 (4): A9K64_25640 [ANJ38003.1]; A9K64_09805 [ANJ34828.1]; A9K64_12080 [ANJ35252.1]; A9K64_14390 [ANJ35681.1]
GH25 (1): A9K64_08675 [ANJ34630.1]
GH31 (3): A9K64_00315 [ANJ33080.1]; A9K64_00350 [ANJ33086.1]; A9K64_24140 [ANJ37453.1]
GH32 (4): A9K64_00280 [ANJ33074.1]; A9K64_22235 [ANJ37122.1]; A9K64_00290 [ANJ33076.1]; A9K64_07115 [ANJ34331.1]
GH36 (1): A9K64_22225 [ANJ37120.1]
GH37 (2): A9K64_10215 [ANJ34905.1]; A9K64_01115 [ANJ33233.1]
GH38 (1): A9K64_16620 [ANJ36078.1]
GH63 (1): A9K64_03305 [ANJ33643.1]
GH65 (1): A9K64_10855 [ANJ35023.1]
GH73 (2): A9K64_14760 [ANJ35745.1]; A9K64_00830 [ANJ33180.1]
GH77 (1): A9K64_01660 [ANJ33337.1]
GH102 (1): A9K64_04875 [ANJ33930.1]
GH103 (1): A9K64_05435 [ANJ34034.1]
GH104 (3): A9K64_08845 [ANJ34663.1]; A9K64_19055 [ANJ36532.1]; A9K64_07295 [ANJ34365.1]
GH127 (1): A9K64_00745 [ANJ33163.1]
GH186 (2): A9K64_14925 (MdoG) [ANJ35777.1]; A9K64_11240 (MdoD) [ANJ35096.1]
GHnc (3): A9K64_04665 (fragment) [ANJ33892.1]; A9K64_25575 [ANJ37908.1]; A9K64_14680 [ANJ35730.1]
GT2 (12): A9K64_01040 (BcsA) [ANJ33220.1]; A9K64_14920 [ANJ37722.1]; A9K64_09195 [ANJ34732.1]; A9K64_18855 [ANJ36492.1]; A9K64_22470 [ANJ37163.1]; A9K64_15060 [ANJ35800.1]; A9K64_00560 [ANJ33126.1]; A9K64_07910 [ANJ34482.1]; A9K64_09205 (fragment) [ANJ37676.1]; A9K64_18370 [ANJ36401.1]; A9K64_09085 [ANJ34710.1]; A9K64_09065 [ANJ34706.1]
GT4 (9): A9K64_09140 [ANJ34721.1]; A9K64_00485 [ANJ33111.1]; A9K64_09075 [ANJ34708.1]; A9K64_00500 [ANJ33114.1]; A9K64_18860 [ANJ36493.1]; A9K64_09200 [ANJ34733.1]; A9K64_00525 [ANJ33119.1]; A9K64_09110 [ANJ34715.1]; A9K64_18865 [ANJ36494.1]
GT5 (1): A9K64_01585 [ANJ33323.1]
GT8 (3): A9K64_00510 [ANJ33116.1]; A9K64_00505 [ANJ33115.1]; A9K64_00495 [ANJ33113.1]
GT9 (3): A9K64_00540 [ANJ33122.1]; A9K64_00480 [ANJ33110.1]; A9K64_00535 [ANJ33121.1]
GT19 (1): A9K64_19680 [ANJ36642.1]
GT20 (1): A9K64_13870 [ANJ35590.1]
GT26 (1): A9K64_24585 [ANJ37529.1]
GT28 (1): A9K64_20145 [ANJ36731.1]
GT30 (1): A9K64_00475 [ANJ33109.1]
GT35 (2): A9K64_01655 [ANJ33336.1]; A9K64_01590 [ANJ33324.1]
GT51 (4): A9K64_01775 [ANJ33359.1]; A9K64_19835 [ANJ36673.1]; A9K64_02640 [ANJ33520.1]; A9K64_06315 [ANJ34187.1]
GT56 (1): A9K64_24595 [ANJ37531.1]
GT73 (1): A9K64_00520 [ANJ33118.1]
GT83 (1): A9K64_07895 [ANJ34479.1]
GT119 (2): A9K64_17100 [ANJ36162.1]; A9K64_20150 [ANJ36732.1]
GT120 (1): A9K64_24590 [ANJ37530.1]
GT121 (1): A9K64_00530 [ANJ33120.1]
CE4+GH153 (1): A9K64_15055 (PgaB) [ANJ35799.1]
CE8 (1): A9K64_16385 [ANJ36043.1]
CE9 (2): A9K64_16905 [ANJ36130.1]; A9K64_03015 [ANJ33590.1]
CE11 (1): A9K64_20115 [ANJ36725.1]
CEnc (1): A9K64_21180 [ANJ37776.1]
CBM34+GH13 (1): A9K64_18180 [ANJ36365.1]
CBM48+GH13 (2): A9K64_01570 [ANJ33320.1]; A9K64_01575 [ANJ33321.1]
CBM50 (4): A9K64_13680 [ANJ35552.1]; A9K64_05615 [ANJ34065.1]; A9K64_04560 [ANJ33877.1]; A9K64_05200 (NlpD) [ANJ33992.1]

Name of this entry: Escherichia coli S51.